A KEGG organism pathway
Organism: Mycolicibacterium chubuense (Prokaryotes > Bacteria > Actinomycetota > Mycolicibacterium)
The steps and any description are KEGG's general ones. This genome's genes are matched to them by orthology.

[Reactions]
  L-Aspartate => 4-Phospho-L-aspartate. ATP + L-Aspartate <=> ADP + 4-Phospho-L-aspartate (R00480, EC 2.7.2.4). Catalysed by aspartate kinase: Mycch_4838.
  Sulfate => Adenylyl sulfate. ATP + Sulfate <=> Diphosphate + Adenylyl sulfate (R00529, EC 2.7.7.4). Catalysed by bifunctional enzyme CysN/CysC: Mycch_3815; sulfate adenylyltransferase subunit 2: Mycch_3816.
  Pyruvate + L-Aspartate 4-semialdehyde => (2S,4S)-4-Hydroxy-2,3,4,5-tetrahydrodipicolinate. L-Aspartate 4-semialdehyde + Pyruvate <=> (2S,4S)-4-Hydroxy-2,3,4,5-tetrahydrodipicolinate + H2O (R10147, EC 4.3.3.7). Catalysed by 4-hydroxy-tetrahydrodipicolinate synthase: Mycch_1736, Mycch_2085.
  (2S,4S)-4-Hydroxy-2,3,4,5-tetrahydrodipicolinate => 2,3,4,5-Tetrahydrodipicolinate. 2,3,4,5-Tetrahydrodipicolinate + NAD+ + H2O <=> (2S,4S)-4-Hydroxy-2,3,4,5-tetrahydrodipicolinate + NADH + H+ (R04198, EC 1.17.1.8). Catalysed by 4-hydroxy-tetrahydrodipicolinate reductase: Mycch_2075, Mycch_3302.
  (2S,4S)-4-Hydroxy-2,3,4,5-tetrahydrodipicolinate => 2,3,4,5-Tetrahydrodipicolinate. 2,3,4,5-Tetrahydrodipicolinate + NADP+ + H2O <=> (2S,4S)-4-Hydroxy-2,3,4,5-tetrahydrodipicolinate + NADPH + H+ (R04199, EC 1.17.1.8). Catalysed by 4-hydroxy-tetrahydrodipicolinate reductase: Mycch_2075, Mycch_3302.

[Other genes on the map]
  Mycch_4837: aspartate-semialdehyde dehydrogenase [K00133; EC 1.2.1.11]

The pathway described above: Monobactam biosynthesis - Mycolicibacterium chubuense
KEGG pathway mcb00261
Class: Metabolism > Biosynthesis of other secondary metabolites
